A KEGG organism pathway
Organism: Halomicronema hongdechloris (Prokaryotes > Bacteria > Cyanobacteriota > Halomicronema)
The steps and any description are KEGG's general ones. This genome's genes are matched to them by orthology.
Only part of this genome's gene assignments is listed here.

Reactions
Acetyl-CoA => Malonyl-CoA. ATP + Acetyl-CoA + HCO3- <=> ADP + Orthophosphate + Malonyl-CoA (R00742, EC 6.4.1.2). Catalysed by acetyl-CoA carboxylase, biotin carboxylase subunit: accC (XM38_025920); acetyl-CoA carboxylase carboxyl transferase subunit alpha: accA (XM38_050360); acetyl-CoA carboxylase carboxyl transferase subunit beta: accD (XM38_010300); acetyl-CoA carboxylase biotin carboxyl carrier protein: accB (XM38_000720).
Succinate <=> Fumarate. Quinone + Succinate <=> Hydroquinone + Fumarate (R02164, EC 1.3.5.1). Catalysed by succinate dehydrogenase flavoprotein subunit: sdhA (XM38_009300); succinate dehydrogenase iron-sulfur subunit: sdhB (XM38_042750); succinate dehydrogenase cytochrome b subunit: sdhC (XM38_009310).
Pyruvate => Phosphoenolpyruvate. ATP + Pyruvate + H2O <=> AMP + Phosphoenolpyruvate + Orthophosphate (R00199, EC 2.7.9.2). Catalysed by pyruvate, water dikinase: ppsA_1 (XM38_008900), ppsA_3 (XM38_040150), ppsA_4 (XM38_042660), ppsA_5 (XM38_052140).
Phosphoenolpyruvate => Oxaloacetate. Orthophosphate + Oxaloacetate <=> H2O + Phosphoenolpyruvate + CO2 (R00345, EC 4.1.1.31). Catalysed by phosphoenolpyruvate carboxylase: ppc (XM38_003520).
Oxaloacetate => (S)-Malate. (S)-Malate + NAD+ <=> Oxaloacetate + NADH + H+ (R00342, EC 1.1.1.37). Catalysed by malate dehydrogenase: ldh2 (XM38_005140), mdh (XM38_008870).
2-Oxoglutarate => Isocitrate. Isocitrate + NADP+ <=> 2-Oxoglutarate + CO2 + NADPH + H+ (R00267, EC 1.1.1.42). Catalysed by isocitrate dehydrogenase: icd_2 (XM38_011710).
Isocitrate => cis-Aconitate. Isocitrate <=> cis-Aconitate + H2O (R01900, EC 4.2.1.3). Catalysed by aconitate hydratase A / 2-methylisocitrate dehydratase: acnA (XM38_033780).
cis-Aconitate => Citrate. Citrate <=> cis-Aconitate + H2O (R01325, EC 4.2.1.3). Catalysed by aconitate hydratase A / 2-methylisocitrate dehydratase: acnA.
10-Formyltetrahydrofolate => 5,10-Methenyltetrahydrofolate. 5,10-Methenyltetrahydrofolate + H2O <=> 10-Formyltetrahydrofolate + H+ (R01655, EC 3.5.4.9). Catalysed by methylenetetrahydrofolate dehydrogenase (NADP+) / methenyltetrahydrofolate cyclohydrolase: folD (XM38_002160).
5,10-Methenyltetrahydrofolate => 5,10-Methylenetetrahydrofolate. 5,10-Methylenetetrahydrofolate + NADP+ <=> 5,10-Methenyltetrahydrofolate + NADPH (R01220, EC 1.5.1.5). Catalysed by methylenetetrahydrofolate dehydrogenase (NADP+) / methenyltetrahydrofolate cyclohydrolase: folD.
5,10-Methylenetetrahydrofolate => 5-Methyltetrahydrofolate. 5-Methyltetrahydrofolate + NAD+ <=> 5,10-Methylenetetrahydrofolate + NADH + H+ (R07168, EC 1.5.1.54). Catalysed by methylenetetrahydrofolate reductase (NADH): yitJ_1 (XM38_031290), yitJ_2 (XM38_033980).
Acetyl phosphate <=> Acetate. ATP + Acetate <=> ADP + Acetyl phosphate (R00315, EC 2.7.2.1). Catalysed by acetate kinase: ackA (XM38_020650).
Acetate => Acetyl-CoA. ATP + Acetate + CoA <=> AMP + Diphosphate + Acetyl-CoA (R00235, EC 6.2.1.1). Catalysed by acetyl-CoA synthetase: apnA (XM38_036460).

The pathway described above: Carbon fixation pathways in prokaryotes - Halomicronema hongdechloris
KEGG pathway hhg00720
Class: Metabolism > Energy metabolism

Carbon fixation is an important pathway for autotrophs living in various environments. Plants and cyanobacteria fix CO2 as organic compounds using solar energy mainly by the reductive pentose phosphate cycle (also called Calvin cycle, Calvin-Benson cycle, or Calvin-Benson-Bassham cycle). There are, at least, five additional carbon fixation pathways known to exist in autotrophic bacteria and archaea, which differ in reducing compounds, energy source, and oxygen sensitivity of enzymes. (i) The reductive citric acid cycle (Arnon-Buchanan cycle) is found in microaerophiles and anaerobes, such as green sulfur bacteria. In one complete turn of this cycle, four molecules of CO2 are fixed by the enzymes that are sensitive to oxygen, resulting in the production of one molecule of oxaloacetate, which is itself an intermediate of the cycle. (ii) The reductive acetyl-CoA pathway (Wood-Ljungdahl pathway) is found in strictly anaerobic bacteria and archaea (Proteobacteria, Planctomycetes, Spirochaetes, and Euryarchaeota), some of which are methane-forming. A bifunctional enzyme, carbon monoxide dehydrogenase/acetyl-CoA synthase, catalyzes the reactions from CO2 to CO and from CO2 to a methyl group, and then to generate acetyl-CoA. (iii) The 3-hydroxypropionate bicycle is found in some green non-sulphur bacteria of the family Chloroflexaceae. In one complete turn of this bicycle, three molecules of bicarbonate are converted into one molecule of pyruvate. In addition, this bicycle provides the secondary benefit of useful intermediates for biosynthesis: acetyl-CoA, glyoxylate, and succinyl-CoA. (iv) The hydroxypropionate-hydroxybutyrate cycle is found in aerobic Crenarchaeota, Acidianus, Metallosphaera, and Sulfolobales. Some of the intermediates and the carboxylation reactions are the same as in the 3-hydroxypropionate bicycle. One complete turn of this cycle generates two molecules of acetyl-CoA, one of which is reutilized in the the cycle and the other is removed for cell material biosynthesis. (v) The dicarboxylate-hydroxybutyrate cycle was named after its intermediates: succinate (a kind of dicarboxylate) and hydroxybutyrate. This cycle has been found only in Ignicoccus hospitals, a strictly anaerobic hyperthermophilic archaea. Recent genome study suggests that this cycle may exist in Desulfurococcales (to which Ignicoccus belongs) and Thermoproteales (a taxon close to the origin of archaea). The first half of the cycle, from acetyl-CoA to succinate-CoA, corresponds to the reductive citric acid cycle and the latter half of the cycle, from succinate-CoA to two molecules of acetyl-CoA, corresponds to the hydroxypropionate-hydroxybutyrate cycle.
